A KEGG organism pathway
Organism: Anolis carolinensis (green anole) (Eukaryotes > Animals > Reptiles > Squamata)
The steps and any description are KEGG's general ones. This genome's genes are matched to them by orthology.

Interactions and regulation (reference wiring, genes placed by orthology)
* Key: -> activation, -| inhibition, => induced expression, =| repressed expression, --- binding, -+- dissociation, ..> indirect effect, -/- lost interaction, ... state change.
* cdc42 -> pard6a/pard6b/pard6g
* pard6a/pard6b/pard6g --- pals1; prkci
* prkci --- amot/amotl2/amotl1
* prkci -> pard3; llgl2/llgl1 (phosphorylation)
* amot/amotl2/amotl1 -| arhgap17/103282324 [ARHGAP17]
* arhgap17/103282324 [ARHGAP17] -| cdc42; rac1
* pard3 -| tiam1
* tiam1 -> rac1
* pals1 --- mpp4/100562659 [MPP4]; patj; mpdz
* patj --- amot/amotl2/amotl1
* mpdz --- amot/amotl2/amotl1
* ppp2cb group (ppp2cb, ppp2ca, ppp2r1a, ppp2r2a, ppp2r2c, ppp2r2b, ppp2r2d) -| prkci (dephosphorylation)
* nf2 -| amot/amotl2/amotl1
* cldn2 group (cldn2, cldn10, cldn12, cldn15, cldn25, cldn20, cldn14, cldn24, cldn9, cldn6, cldn16, cldn19, cldn4, cldn23, cldn1, cldn18, cldn3, cldn11, 100555985 [CLDN], 100556182 [CLDN], 100558123 [CLDN], 100562193 [CLDN], 100563006 [CLDN], 100564815 [CLDN], 103282011 [CLDN]) --- cldn2 group
* cldn2 group --- tjp3; pard3; tjp1
* tjp3 --- patj
* tjp1 --- tjap1
* tjap1 --- the complex of dlg3 + dlg2
* tjp1 --- cgn; cgnl1
* cgn -> gata4
* cgn -| arhgef2/103282867 [ARHGEF2]
* arhgef2/103282867 [ARHGEF2] -> rhoa/100552508 [RHOA]
* rhoa/100552508 [RHOA] -> gata4
* gata4 => cldn2 group
* cgnl1 -| arhgef2/103282867 [ARHGEF2]
* ocln --- ocln
* ocln --- pard3; tjp1
* f11r/jam2/jam3 --- f11r/jam2/jam3
* f11r/jam2/jam3 --- pard3; tjp1
* popdc1 --- popdc1
* popdc1 --- tjp1
* nedd4/nedd4l/103282707 [NEDD4] ubiquitinates dlg3
* 100558228 [MARVELD3] --- 100558228 [MARVELD3]
* 100558228 [MARVELD3] -| map3k1
* map3k1 -> mapk10/mapk8/mapk9 (phosphorylation)
* mapk10/mapk8/mapk9 -> jun (phosphorylation)
* jun => 103277995 [CD1]
* cftr --- tjp1; nherf1
* nherf1 --- ezr/rdx/msn
* ezr/rdx/msn --- actb group (actb, actg1, 100567488 [ACTB_G1], 100568076 [ACTB_G1])
* hspa4 -| tjp1
* the complex of cdk4 + sympk --- cdk4
* the complex of cdk4 + sympk -> ccnd1
* the complex of cdk4 + sympk => pcna
* the complex of cdk4 + sympk =| erbb2; runx1
* Calcium cation -> map3k5
* map3k5 -> map2k7
* map2k7 -> mapk10/mapk8/mapk9
* mapk10/mapk8/mapk9 -> src
* src -> tjp1; ocln (phosphorylation)
* prkce -> ezr/rdx/msn (phosphorylation)
* tjp1 --- cttn/100562324 [CTTN]
* cgn --- arhgef18
* arhgef18 -> rhoa/100552508 [RHOA]
* arhgef18 --- patj
* rhoa/100552508 [RHOA] -> rock1/rock2
* rock1/rock2 -> myl2
* cttn/100562324 [CTTN] --- actr2 group (actr2, actr3b, actr3, arpc5, arpc5l, arpc4, arpc3, arpc1b, arpc2); actb group; whamm/was
* ppp2cb group -| ocln (dephosphorylation)
* the complex of actr2 group + actb group + whamm/was --- actr2 group
* pard3 -> patj
* igsf5 --- igsf5
* igsf5 --- magi1
* magi1 --- synpo; actn1/actn4
* actn1/actn4 --- micall2/103282807 [MICALL2]
* micall2/103282807 [MICALL2] --- rab8a/rab8b
* prkci -| epb41l4b (phosphorylation)
* prkci --- pard6a/pard6b/pard6g
* prkci -> stk11 (phosphorylation)
* epb41l4b -> arhgef18
* stk11 -> prkaa2 group (prkaa2, prkaa1, prkab1, prkab2, prkag2, prkag1, prkag3) (phosphorylation)
* stk11 -> arhgef18
* prkaa2 group -> myl2 (phosphorylation, indirect effect)
* myl2 -> myh10 group (myh10, myh11, myh9, myl6, myl6b, myl9, myl12b)
* actb group --- synpo; actn1/actn4
* marveld2 --- marveld2
* marveld2 --- tjp1; tuba8 group (tuba8, tubal3, tuba1c, 100561212 [TUBA], 100561542 [TUBA], 100562036 [TUBA], 100562235 [TUBA], 100563259 [TUBA], 100564389 [TUBA], 100567848 [TUBA])
* tuba8 group -> cdc42
* cdc42 -> whamm/was
* whamm/was --- actr2 group; actb group
* actr2 group --- actb group
* tjp1 --- tuba8 group
* f11r --- f11r
* f11r --- afdn
* afdn --- tjp1/tjp2; rap1a
* rap1a -> itgb1 (indirect effect)
* tjp1/tjp2 --- rapgef2
* rapgef2 -> rap2c
* rap2c -| rhoa/100552508 [RHOA]
* f11r --- rapgef6; tjp1/tjp2
* rapgef6 -> rap1a

Genes
* cdk4 (100559515): cyclin dependent kinase 4 [K02089; EC 2.7.11.22]
* ppp2r1a (100567091): protein phosphatase 2 scaffold subunit Aalpha [K03456]
* pard3 (100561891): partitioning defective protein 3 [K04237]
* prkacb (100559138): protein kinase cAMP-activated catalytic subunit beta [K04345; EC 2.7.11.11]
* prkaca (103279522): cAMP-dependent protein kinase catalytic subunit alpha [K04345; EC 2.7.11.11]
* rap1a (100556443): RAP1A, member of RAS oncogene family [K04353]
* ppp2r2a (100555366): serine/threonine-protein phosphatase 2A regulatory subunit B [K04354]
* ppp2r2c (100558872): serine/threonine-protein phosphatase 2A regulatory subunit B [K04354]
* ppp2r2b (100563742): serine/threonine-protein phosphatase 2A regulatory subunit B [K04354]
* ppp2r2d (100567969): serine/threonine-protein phosphatase 2A regulatory subunit B [K04354]
* ppp2cb (100558622): protein phosphatase 2 catalytic subunit beta [K04382; EC 3.1.3.16]
* ppp2ca (100568233): protein phosphatase 2 catalytic subunit alpha [K04382; EC 3.1.3.16]
* rac1 (100561917): ras-related C3 botulinum toxin substrate 1 (rho family, small GTP binding protein Rac1) [K04392]
* cdc42 (103282300): cell division control protein 42 homolog [K04393]
* cdc42 (107983928): cell division control protein 42 homolog [K04393]
* map3k1 (100561745): mitogen-activated protein kinase kinase kinase 1 [K04416; EC 2.7.11.25]
* map3k5 (100551616): mitogen-activated protein kinase kinase kinase 5 [K04426; EC 2.7.11.25]
* map2k7 (100566152): mitogen-activated protein kinase kinase 7 [K04431; EC 2.7.12.2]
* mapk10 (100558211): mitogen-activated protein kinase 10 [K04440; EC 2.7.11.24]
* mapk8 (100561907): mitogen-activated protein kinase 8 [K04440; EC 2.7.11.24]
* mapk9 (100565814): mitogen-activated protein kinase 9 [K04440; EC 2.7.11.24]
* jun (100567718): Jun proto-oncogene, AP-1 transcription factor subunit [K04448]
* ccnd1 (100563772): cyclin D1 [K04503]
* 100552508: transforming protein RhoA [K04513]
* rhoa (100566989): ras homolog family member A [K04513]
* rock1 (100558337): Rho associated coiled-coil containing protein kinase 1 [K04514; EC 2.7.11.39]
* pcna (100560949): proliferating cell nuclear antigen [K04802]
* cacna1d (100554865): calcium voltage-gated channel subunit alpha1 D [K04851]
* cftr (100559531): cystic fibrosis transmembrane conductance regulator [K05031; EC 5.6.1.6]
* erbb2 (100565910): erb-b2 receptor tyrosine kinase 2 [K05083; EC 2.7.10.1]
* magi1 (100559202): atrophin-1 interacting protein 3 (BAI1-associated protein 1) [K05631]
* actb (100337533): actin beta [K05692]
* actg1 (100564373): actin gamma 1 [K05692]
* 100567488: actin, cytoplasmic type 5 [K05692]
* 100568076: actin, clone 302 [K05692]
* actn1 (100553987): actinin alpha 1 [K05699]
* actn4 (100566396): actinin alpha 4 [K05699]
* tjp1 (100562712): tight junction protein 1 [K05701]
* afdn (100564963): afadin [K05702]
* src (100558035): SRC proto-oncogene, non-receptor tyrosine kinase [K05704; EC 2.7.10.2]
* itgb1 (100562954): integrin subunit beta 1 [K05719]
* tiam1 (100555790): T-cell lymphoma invasion and metastasis 1 [K05731]
* was (100565618): Wiskott-Aldrich syndrome [K05747]
* arpc5 (100555639): actin-related protein 2/3 complex subunit 5 [K05754]
* arpc5l (100556158): actin-related protein 2/3 complex subunit 5-like protein [K05754]
* arpc5 (100558749): actin related protein 2/3 complex subunit 5 [K05754]
* arpc4 (103278013): actin related protein 2/3 complex subunit 4 [K05755]
* arpc3 (100554560): actin related protein 2/3 complex subunit 3 [K05756]
* arpc1b (100557001): actin related protein 2/3 complex subunit 1B [K05757]
* arpc2 (100566658): actin related protein 2/3 complex subunit 2 [K05758]
* rdx (100559455): radixin [K05762]
* msn (100554515): moesin [K05763]
* prkci (100567847): protein kinase C iota [K06069; EC 2.7.11.13]
* cldn2 (100553992): claudin 2 [K06087]
* cldn10 (100555983): claudin 10 [K06087]
* 100555985: claudin-8-like [K06087]
* 100556182: claudin-8 [K06087]
* cldn12 (100557033): claudin 12 [K06087]
* cldn15 (100557239): claudin 15 [K06087]
* 100558123: claudin-19 [K06087]
* cldn25 (100558494): claudin 25 [K06087]
* cldn20 (100558648): claudin 20 [K06087]
* cldn14 (100559782): claudin 14 [K06087]
* cldn24 (100560583): claudin 24 [K06087]
* cldn9 (100561905): claudin-9 [K06087]
* cldn6 (100562099): claudin-4 [K06087]
* 100562193: claudin-16-like [K06087]
* cldn16 (100562380): claudin 16 [K06087]
* cldn19 (100562396): claudin-19 [K06087]
* cldn4 (100562453): claudin 4 [K06087]
* cldn23 (100562634): claudin 23 [K06087]
* cldn1 (100562967): claudin 1 [K06087]
* 100563006: claudin-15 [K06087]
* cldn18 (100563139): claudin 18 [K06087]
* cldn3 (100564614): claudin 3 [K06087]
* 100564815: claudin-9-like [K06087]
* cldn11 (100567648): claudin 11 [K06087]
* 103282011: claudin-16 [K06087]
* ocln (100558258): occludin [K06088]
* f11r (103282506): junctional adhesion molecule 1 [K06089]
* pals1 (100555289): membrane palmitoylated protein 5 [K06091]
* patj (100561106): InaD-like protein [K06092]
* pard6a (100554965): partitioning defective protein 6 [K06093]
* pard6b (100556597): partitioning defective protein 6 [K06093]
* pard6g (100566675): partitioning defective protein 6 [K06093]
* llgl2 (100564177): LLGL2, scribble cell polarity complex component [K06094]
* llgl1 (100568008): LLGL1, scribble cell polarity complex component [K06094]
* mpdz (100558260): multiple PDZ domain protein [K06095]
* tjp3 (103282442): tight junction protein 3 [K06097]
* tjp2 (100564171): tight junction protein 2 [K06098]
* sympk (100564226): symplekin [K06100]
* cgn (100561786): cingulin [K06102]
* amotl2 (100555330): angiomotin like [K06104]
* amotl1 (100557354): angiomotin like [K06104]
* tjap1 (100559314): tight junction protein 4 [K06105]
* 100562324: src substrate cortactin [K06106]
* cttn (100563484): cortactin [K06106]
* 103277995: T-cell surface glycoprotein CD1 [K06448]
* jam2 (100553504): junctional adhesion molecule 2 [K06735]
* jam3 (100564217): junctional adhesion molecule 3 [K06785]
* igsf5 (100558600): junctional adhesion molecule 4 [K06786]
* prkaa2 (100551935): protein kinase AMP-activated catalytic subunit alpha 2 [K07198; EC 2.7.11.31]
* prkaa1 (100567445): protein kinase AMP-activated catalytic subunit alpha 1 [K07198; EC 2.7.11.31]
* prkab1 (100553465): protein kinase AMP-activated non-catalytic subunit beta 1 [K07199]
* prkab2 (100554551): protein kinase AMP-activated non-catalytic subunit beta 2 [K07199]
* prkag2 (100553577): protein kinase AMP-activated non-catalytic subunit gamma 2 [K07200]
* prkag1 (100562137): protein kinase AMP-activated non-catalytic subunit gamma 1 [K07200]
* prkag3 (100564629): protein kinase AMP-activated non-catalytic subunit gamma 3 [K07200]
* stk11 (100552624): serine/threonine kinase 11 [K07298; EC 2.7.11.1]
* tuba8 (100554621): tubulin alpha-8 chain [K07374]
* tubal3 (100560604): tubulin alpha like 3 [K07374]
* 100561212: tubulin alpha-4A chain [K07374]
* 100561542: tubulin alpha-4A chain [K07374]
* 100562036: tubulin alpha-1C chain [K07374]
* tuba1c (100562152): tubulin alpha-8 chain [K07374]
* 100562235: tubulin alpha-1A chain [K07374]
* 100563259: tubulin alpha-1D chain [K07374]
* 100564389: tubulin alpha-4 chain [K07374]
* 100567848: tubulin alpha-3 chain [K07374]
* rap2c (100557528): RAP2C, member of RAS oncogene family [K07839]
* rab8a (100562397): RAB3A, member RAS oncogene family [K07901]
* rab8b (103282116): ras-related protein Rab-8B [K07902]
* ezr (100556566): ezrin [K08007]
* rapgef2 (100561833): Rap guanine nucleotide exchange factor 2 [K08018]
* rapgef6 (100553829): Rap guanine nucleotide exchange factor 6 [K08020]
* runx1 (100564051): runt related transcription factor 1 [K08367]
* gata4 (100553342): GATA binding protein 4 [K09183]
* hspa4 (100565489): heat shock 70kDa protein 4 [K09489]
* myl2 (100566191): myosin regulatory light chain 2 [K10351]
* myh10 (100552510): myosin heavy chain 10 [K10352]
* myh11 (100553074): myosin heavy chain 11 [K10352]
* myh9 (100555799): myosin heavy chain 9 [K10352]
* nedd4 (100560808): neural precursor cell expressed, developmentally down-regulated 4, E3 ubiquitin protein ligase [K10591; EC 2.3.2.26]
* 103282707: E3 ubiquitin-protein ligase NEDD4 [K10591; EC 2.3.2.26]
* dlg2 (100567391): discs large protein 2 [K12075]
* myl6 (100561619): myosin light polypeptide 6 [K12751]
* myl6b (100561943): myosin light polypeptide 6 [K12751]
* myl9 (100567783): myosin light chain 9 [K12755]
* myl12b (100565496): myosin regulatory light chain 2, smooth muscle minor isoform [K12757]
* arhgef2 (100560612): Rho/Rac guanine nucleotide exchange factor 2 [K12791]
* 103282867: rho guanine nucleotide exchange factor 2-like [K12791]
* nedd4l (100557964): neural precursor cell expressed, developmentally down-regulated 4-like, E3 ubiquitin protein ligase [K13305; EC 2.3.2.26]
* nherf1 (100567187): sodium/hydrogen exchange regulatory cofactor NHE-RF1 [K13365]
* nf2 (100555751): merlin [K16684]
* amot (100561129): angiomotin [K16819]
* actr2 (100560302): ARP2 actin related protein 2 homolog [K17260]
* marveld2 (100554021): MARVEL domain-containing protein 2 [K17291]
* rock2 (100562729): Rho associated coiled-coil containing protein kinase 2 [K17388; EC 2.7.11.39]
* prkce (100567346): protein kinase C epsilon [K18050; EC 2.7.11.13]
* actr3b (100554168): ARP3 actin related protein 3 homolog B [K18584]
* actr3 (100559108): ARP3 actin related protein 3 homolog [K18584]
* whamm (100557919): WAS protein homolog associated with actin, golgi membranes and microtubules [K20479]
* arhgap17 (103281676): Rho GTPase activating protein 17 [K20638]
* 103282324: rho GTPase-activating protein 17 [K20638]
* arhgef18 (103282560): Rho/Rac guanine nucleotide exchange factor 18 [K21066]
* micall2 (100554059): MICAL like 2 [K21068]
* 103282807: MICAL-like protein 2 [K21068]
* dlg3 (100565935): discs large protein 3 [K21098]
* 100558228: MARVEL domain-containing protein 3 [K21099]
* popdc1 (100563104): blood vessel epicardial substance [K21108]
* 100562659: MAGUK p55 subfamily member 4 [K21109]
* mpp4 (100563300): membrane palmitoylated protein 4 [K21109]
* cgnl1 (100556804): cingulin-like protein 1 [K21110]
* epb41l4b (100552927): erythrocyte membrane protein band 4.1 like 4B [K21111]
* synpo (100554804): synaptopodin [K21112]

Name of this pathway: Tight junction - Anolis carolinensis (green anole)
KEGG pathway acs04530
Class: Cellular Processes > Cellular community - eukaryotes

Tight junctions (TJs) are essential for establishing a selectively permeable barrier to diffusion through the paracellular space between neighboring cells. TJs are composed of at least three types of transmembrane protein -occludin, claudin and junctional adhesion molecules (JAMs)- and a cytoplasmic 'plaque' consisting of many different proteins that form large complexes. These are proposed to be involved in junction assembly, barrier regulation, cell polarity, gene transcription, and other pathways.
